Protein modification > phosphorylation > TKL protein kinase superfamily > LRR-X protein kinase families > protein kinase (LRR-Xa)
Physcomitrium patens, MapMan bin assignment (MapMan store resource 542)

Identifier: 18.4.1.10.1
Parent bin: Protein modification > phosphorylation > TKL protein kinase superfamily > LRR-X protein kinase families

Genes assigned to this bin (3):
- pp3c14_15390v3.1
- pp3c17_17370v3.1
- pp3c7_23600v3.1
